Organism: Bradyrhizobium jicamae. Proteins placed by automatic annotation (unreviewed entries).

Sub-pathway: 7,8-diaminononanoate from 8-amino-7-oxononanoate (SAM route)
Step 1 of 1: adenosylmethionine--8-amino-7-oxononanoate transaminase (EC 2.6.1.62). Genes: bioA (CQ12_34325, A0A0R3L8X9)
  (8S)-8-amino-7-oxononanoate + S-adenosyl-L-methionine = S-adenosyl-4-methylsulfanyl-2-oxobutanoate + (7R,8S)-7,8-diammoniononanoate [RHEA:16861]

Sub-pathway: biotin from 7,8-diaminononanoate
Step 1 of 2: dethiobiotin synthase (EC 6.3.3.3). Genes: bioD (CQ12_34320, A0A0R3L901)
  (7R,8S)-7,8-diammoniononanoate + CO2 + ATP = (4R,5S)-dethiobiotin + ADP + phosphate + 3 H(+) [RHEA:15805]
  (7R,8S)-8-amino-7-(carboxyamino)nonanoate + ATP = (4R,5S)-dethiobiotin + ADP + phosphate + H(+) [RHEA:63684]
Step 2 of 2: biotin synthase (EC 2.8.1.6). Genes: bioB (CQ12_34305, A0A0R3L8Y6)
  (4R,5S)-dethiobiotin + (sulfur carrier)-SH + 2 reduced [2Fe-2S]-[ferredoxin] + 2 S-adenosyl-L-methionine = (sulfur carrier)-H + biotin + 2 5'-deoxyadenosine + 2 L-methionine + 2 oxidized [2Fe-2S]-[ferredoxin] [RHEA:22060]

Pathway: biotin biosynthesis (cofactor biosynthesis) in Bradyrhizobium jicamae.
